A KEGG organism pathway
Organism: Ornithodoros turicata (relapsing fever tick) (Eukaryotes > Animals > other Arthropods > Chelicerates)
Projected from a reference pathway through KEGG orthologs, so not all of it need apply to this organism.
Only part of this genome's gene assignments is listed here.

Interactions and regulation (reference wiring, genes placed by orthology)
* Key: -> activation, -| inhibition, => induced expression, =| repressed expression, --- binding, -+- dissociation, ..> indirect effect, -/- lost interaction, ... state change.
* Pka-C1 -| 135374823 [GSK3B]
* Pka-C1 phosphorylates arm
* 135374823 [GSK3B] -| arm (phosphorylation)
* CkIalpha --- arm
* pont --- arm
* 135390845 [SIAH1] --- arm
* SkpA --- ebi
* ebi ubiquitinates arm
* slmb ubiquitinates arm
* slmb --- SkpA
* 135367396 [RAC1] -> bsk

Genes
* 135399141: WNT inhibitory factor 1 [K01691]
* arm (135377586): catenin beta 1 [K02105]
* 135377596: frizzled 5/8 [K02375]
* fz (135377654): frizzled 1/7 [K02432]
* Pkc53E (135391717): classical protein kinase C alpha type [K02677; EC 2.7.11.13]
* 135374823: glycogen synthase kinase-3 beta-like isoform X1 [K03083; EC 2.7.11.26]
* SkpA (135393761): S-phase kinase-associated protein 1 [K03094]
* CkIIbeta (135368558): casein kinase II subunit beta [K03115]
* slmb (135377384): F-box and WD-40 domain protein 1/11 [K03362]
* Roc1a (135394680): E3 ubiquitin-protein ligase RBX1 [K03868; EC 2.3.2.32]
* Pka-C1 (135390555): protein kinase A [K04345; EC 2.7.11.11]
* 135368406: serine/threonine-protein phosphatase 2B catalytic subunit [K04348; EC 3.1.3.16]
* 135367396: ras-related protein ced-10-like [K04392]
* bsk (135369074): mitogen-activated protein kinase 8/9/10 (c-Jun N-terminal kinase) [K04440; EC 2.7.11.24]
* nmo (135371090): nemo like kinase [K04468; EC 2.7.11.24]
* CtBP (135377399): C-terminal binding protein [K04496; EC 1.1.1.428]
* 135369793: transducin-like enhancer protein 4 isoform X1 [K04497]
* pont (135400345): RuvB-like protein 1 [K04499; EC 5.6.2.4]
* 135390845: E3 ubiquitin-protein ligase SIAH1 [K04506; EC 2.3.2.27]
* ebi (135366746): transducin (beta)-like 1 [K04508]
* Vang (135384243): vang-like [K04510]
* DAAM (135401259): dishevelled associated activator of morphogenesis [K04512]
* CaMKII (135368583): calcium/calmodulin-dependent protein kinase (CaM kinase) II [K04515; EC 2.7.11.17]
* 135401257: serine/threonine-protein phosphatase 2B regulatory subunit [K06268]
* CkIalpha (135377513): casein kinase 1, alpha [K08957; EC 2.7.11.1]
* 135391514: casein kinase 1, epsilon [K08960; EC 2.7.11.1]
* 135401413: O-palmitoleoyl-L-serine hydrolase [K19882; EC 3.1.1.98]
* p120ctn (135390644): catenin delta-2 [K23491]
* Smox (135385919): mothers against decapentaplegic homolog 3 [K23605]

The pathway described above: Wnt signaling pathway - Ornithodoros turicata (relapsing fever tick)
KEGG pathway oti04310
Class: Environmental Information Processing > Signal transduction

Wnt proteins are secreted morphogens that are required for basic developmental processes, such as cell-fate specification, progenitor-cell proliferation and the control of asymmetric cell division, in many different species and organs. There are at least three different Wnt pathways: the canonical pathway, the planar cell polarity (PCP) pathway and the Wnt/Ca2+ pathway. In the canonical Wnt pathway, the major effect of Wnt ligand binding to its receptor is the stabilization of cytoplasmic beta-catenin through inhibition of the bea-catenin degradation complex. Beta-catenin is then free to enter the nucleus and activate Wnt-regulated genes through its interaction with TCF (T-cell factor) family transcription factors and concomitant recruitment of coactivators. Planar cell polarity (PCP) signaling leads to the activation of the small GTPases RHOA (RAS homologue gene-family member A) and RAC1, which activate the stress kinase JNK (Jun N-terminal kinase) and ROCK (RHO-associated coiled-coil-containing protein kinase 1) and leads to remodelling of the cytoskeleton and changes in cell adhesion and motility. WNT-Ca2+ signalling is mediated through G proteins and phospholipases and leads to transient increases in cytoplasmic free calcium that subsequently activate the kinase PKC (protein kinase C) and CAMKII (calcium calmodulin mediated kinase II) and the phosphatase calcineurin.
